A KEGG organism pathway
Organism: Solanum dulcamara (climbing nightshade) (Eukaryotes > Plants > Eudicots > Nightshade family)
Derived from the reference map by orthology, which does not show that the pathway is active here.

## Reactions
* Crotonoyl-CoA => (S)-3-Hydroxybutanoyl-CoA. (S)-3-Hydroxybutanoyl-CoA <=> Crotonoyl-CoA + H2O (R03026, EC 4.2.1.17). Catalysed by enoyl-CoA hydratase: 129887364; enoyl-CoA hydratase / long-chain 3-hydroxyacyl-CoA dehydrogenase: 129879807.
* Acetoacetyl-CoA => Acetyl-CoA. 2 Acetyl-CoA <=> CoA + Acetoacetyl-CoA (R00238, EC 2.3.1.9). Catalysed by acetyl-CoA C-acetyltransferase: 129892212, 129880626, 129871302.
* L-Lysine => N6-(L-1,3-Dicarboxypropyl)-L-lysine. N6-(L-1,3-Dicarboxypropyl)-L-lysine + NADP+ + H2O <=> L-Lysine + 2-Oxoglutarate + NADPH + H+ (R00716, EC 1.5.1.8). Catalysed by alpha-aminoadipic semialdehyde synthase: 129891201.
* N6-(L-1,3-Dicarboxypropyl)-L-lysine <=> L-2-Aminoadipate 6-semialdehyde. N6-(L-1,3-Dicarboxypropyl)-L-lysine + NAD+ + H2O <=> L-Glutamate + L-2-Aminoadipate 6-semialdehyde + NADH + H+ (R02313, EC 1.5.1.9). Catalysed by alpha-aminoadipic semialdehyde synthase: 129891201.
* L-2-Aminoadipate 6-semialdehyde => L-2-Aminoadipate. L-2-Aminoadipate 6-semialdehyde + NAD+ + H2O <=> L-2-Aminoadipate + NADH + H+ (R03102, EC 1.2.1.31). Catalysed by aldehyde dehydrogenase family 7 member A1: 129894245.
* L-2-Aminoadipate 6-semialdehyde => L-2-Aminoadipate. L-2-Aminoadipate 6-semialdehyde + NADP+ + H2O <=> L-2-Aminoadipate + NADPH + H+ (R03103, EC 1.2.1.31). Catalysed by aldehyde dehydrogenase family 7 member A1: 129894245.
* [Dihydrolipoyllysine-residue succinyltransferase] S-glutaryldihydrolipoyllysine => Glutaryl-CoA. Glutaryl-CoA + Enzyme N6-(dihydrolipoyl)lysine <=> CoA + [Dihydrolipoyllysine-residue succinyltransferase] S-glutaryldihydrolipoyllysine (R02571, EC 2.3.1.61). Catalysed by 2-oxoglutarate dehydrogenase E2 component (dihydrolipoamide succinyltransferase): 129870365, 129892254.
* Enzyme N6-(dihydrolipoyl)lysine => Enzyme N6-(lipoyl)lysine. Enzyme N6-(dihydrolipoyl)lysine + NAD+ <=> Enzyme N6-(lipoyl)lysine + NADH + H+ (R07618, EC 1.8.1.4). Catalysed by dihydrolipoyl dehydrogenase: 129886097, 129880918, 129880934, 129883518.
* L-Pipecolate => (S)-2,3,4,5-Tetrahydropyridine-2-carboxylate. L-Pipecolate + Oxygen <=> (S)-2,3,4,5-Tetrahydropyridine-2-carboxylate + Hydrogen peroxide (R02204, EC 1.5.3.7). Catalysed by sarcosine oxidase / L-pipecolate oxidase: 129890366.
* Protein lysine => Protein N6-methyl-L-lysine. Protein lysine + S-Adenosyl-L-methionine <=> Protein N6-methyl-L-lysine + S-Adenosyl-L-homocysteine (R03875, EC 2.1.1.354, 2.1.1.355, 2.1.1.356, 2.1.1.357, 2.1.1.368, 2.1.1.369, 2.1.1.60). Catalysed by [histone H3]-lysine9 N-trimethyltransferase EHMT: 129882809, 129873821, 129898614; [histone H3]-lysine4/36 N-trimethyltransferase SMYD: 129900967; [histone H3]-lysine27 N-trimethyltransferase EZH2: 129887109; [histone H3]-lysine36 N-dimethyltransferase SETMAR: 129887042; calmodulin-lysine N-methyltransferase: 129895874; [histone H3]-lysine4 N-trimethyltransferase ATXR3: 129891753; [histone H3]-lysine9 N-dimethyltransferase: 129883009, 129875537; [histone H3]-lysine27 N-methyltransferase: 129900988, 129895301.
* Protein N6-methyl-L-lysine => Protein N6,N6-dimethyl-L-lysine. S-Adenosyl-L-methionine + Protein N6-methyl-L-lysine <=> S-Adenosyl-L-homocysteine + Protein N6,N6-dimethyl-L-lysine (R04866, EC 2.1.1.354, 2.1.1.355, 2.1.1.356, 2.1.1.357, 2.1.1.368, 2.1.1.60). Catalysed by [histone H3]-lysine9 N-trimethyltransferase EHMT: 129882809, 129873821, 129898614; [histone H3]-lysine4/36 N-trimethyltransferase SMYD: 129900967; [histone H3]-lysine27 N-trimethyltransferase EZH2: 129887109; [histone H3]-lysine36 N-dimethyltransferase SETMAR: 129887042; calmodulin-lysine N-methyltransferase: 129895874; [histone H3]-lysine4 N-trimethyltransferase ATXR3: 129891753; [histone H3]-lysine9 N-dimethyltransferase: 129883009, 129875537.
* Protein N6,N6-dimethyl-L-lysine => Protein N6,N6,N6-trimethyl-L-lysine. S-Adenosyl-L-methionine + Protein N6,N6-dimethyl-L-lysine <=> S-Adenosyl-L-homocysteine + Protein N6,N6,N6-trimethyl-L-lysine (R04867, EC 2.1.1.354, 2.1.1.355, 2.1.1.356, 2.1.1.60). Catalysed by [histone H3]-lysine9 N-trimethyltransferase EHMT: 129882809, 129873821, 129898614; [histone H3]-lysine4/36 N-trimethyltransferase SMYD: 129900967; [histone H3]-lysine27 N-trimethyltransferase EZH2: 129887109; calmodulin-lysine N-methyltransferase: 129895874; [histone H3]-lysine4 N-trimethyltransferase ATXR3: 129891753.
* 4-Trimethylammoniobutanal => 4-Trimethylammoniobutanoate. 4-Trimethylammoniobutanal + NAD+ + H2O <=> 4-Trimethylammoniobutanoate + NADH + H+ (R03283, EC 1.2.1.3). Catalysed by aldehyde dehydrogenase (NAD+): 129885064, 129889422, 129880324, 129894284, 129874101, 129874305, 129898661; aldehyde dehydrogenase family 7 member A1: 129894245.

Name of this pathway: Lysine degradation - Solanum dulcamara (climbing nightshade)
KEGG pathway sdul00310
Class: Metabolism > Amino acid metabolism
